A KEGG organism pathway
Organism: Gordonia terrae (Prokaryotes > Bacteria > Actinomycetota > Gordonia)
Genes are placed on KEGG's reference pathway by orthology. The organism may not use every step.

## Reactions
- L-Glutamate => L-Glutamyl 5-phosphate. ATP + L-Glutamate <=> ADP + L-Glutamyl 5-phosphate (R00239, EC 2.7.2.11). Catalysed by glutamate 5-kinase: BCM27_10695.
- L-Glutamyl 5-phosphate => L-Glutamate 5-semialdehyde. L-Glutamate 5-semialdehyde + Orthophosphate + NADP+ <=> L-Glutamyl 5-phosphate + NADPH + H+ (R03313, EC 1.2.1.41). Catalysed by glutamate-5-semialdehyde dehydrogenase: BCM27_16455.

Name of this pathway: Carbapenem biosynthesis - Gordonia terrae
KEGG pathway gta00332
Class: Metabolism > Biosynthesis of other secondary metabolites
